# LRP11
Organism: Canis lupus familiaris

Ligands in cell-cell communication lists:
LTF: listed by ConnectomeDB2025; inferred from the human pair; PMID 1464627